Organism: Marchantia polymorpha
Source: MapMan bin assignment (PLAZA 5.0)

Genes assigned to this bin (1):
- Mapoly0076s0011

MapMan bin: RNA biosynthesis > RNA polymerase III-dependent transcription > TFIIIc transcription factor complex > component TFC7/Tau55
Identifier: 15.4.4.5
Parent bin: RNA biosynthesis > RNA polymerase III-dependent transcription > TFIIIc transcription factor complex
